# Solute transport > channels > fluoride anion export channel (FEX)

Organism: Sorghum bicolor
Source: MapMan bin assignment (PLAZA 5.0)

Genes assigned to this bin (1):
- LOC8055621 (fluoride export protein 1)

Identifier: 24.3.16
Parent bin: Solute transport > channels
